Organism: Bernardetia litoralis DSM 6794, genome GCF_000265505.1 (Bacteroidota); 8 of 12 orthologous groups of one pathway present.

- AtpA, FoF1-type ATP synthase, alpha subunit (COG0056; EC 7.1.2.2): FLELI_RS14610 (WP_014798755.1, 531 aa)
  ATP + H2O + 4 H(+)(in) = ADP + phosphate + 5 H(+)(out)
- AtpD, FoF1-type ATP synthase, beta subunit (COG0055; EC 7.1.2.2): FLELI_RS03315 (WP_014796607.1, 500 aa)
  ATP + H2O + 4 H(+)(in) = ADP + phosphate + 5 H(+)(out)
- AtpG, FoF1-type ATP synthase, gamma subunit (COG0224; EC 7.1.2.2): FLELI_RS14605 (WP_014798754.1, 310 aa)
  ATP + H2O + 4 H(+)(in) = ADP + phosphate + 5 H(+)(out)
- AtpH, FoF1-type ATP synthase, delta subunit (COG0712; EC 7.1.2.2): FLELI_RS14615 (WP_014798756.1, 178 aa)
  ATP + H2O + 4 H(+)(in) = ADP + phosphate + 5 H(+)(out)
- AtpC, FoF1-type ATP synthase, epsilon subunit (COG0355; EC 7.1.2.2): FLELI_RS03310 (WP_014796606.1, 86 aa)
  ATP + H2O + 4 H(+)(in) = ADP + phosphate + 5 H(+)(out)
- AtpB, FoF1-type ATP synthase, membrane subunit a (COG0356; EC 7.1.2.2): FLELI_RS14630 (WP_217192951.1, 375 aa)
  ATP + H2O + 4 H(+)(in) = ADP + phosphate + 5 H(+)(out)
- AtpF, FoF1-type ATP synthase, membrane subunit b or b' (COG0711; EC 7.1.2.2): FLELI_RS14620 (WP_014798757.1, 170 aa)
  ATP + H2O + 4 H(+)(in) = ADP + phosphate + 5 H(+)(out)
- AtpZ, FoF1-type ATP synthase AtpZ/Atp1/AtpQ subunit, putative Ca2+/Mg2+ transporter (COG5336; EC 7.1.2.2): FLELI_RS21450 (WP_014796498.1, 161 aa)
  ATP + H2O + 4 H(+)(in) = ADP + phosphate + 5 H(+)(out)
Not found in this genome: AtpE (COG0636), AtpI (COG3312), Atp1 (COG5756), AtpR (COG5757)

Pathway or system: FoF1-type ATP synthase.
